Organism: Bailinhaonella thermotolerans. Proteins placed by automatic annotation (unreviewed entries).

Member: phosphogluconate dehydratase (EC 4.2.1.12). Genes: edd (D5H75_18080, A0A3A4AWB2)
  6-phospho-D-gluconate = 2-dehydro-3-deoxy-6-phospho-D-gluconate + H2O [RHEA:17277]

Pathway: Entner-Doudoroff pathway (carbohydrate metabolism) in Bailinhaonella thermotolerans.
